Pathway: Sulfur metabolism - Gloeophyllum trabeum
KEGG pathway gtr00920
Organism: Gloeophyllum trabeum (Eukaryotes > Fungi > Basidiomycetes > Agaricomycetes)
The steps and any description are KEGG's general ones. This genome's genes are matched to them by orthology.
Class: Metabolism > Energy metabolism

[Assimilatory sulfate reduction, sulfate => H2S (module M00176, complete in this genome)]
Step 1: Sulfate <=> Adenylyl sulfate. ATP + Sulfate <=> Diphosphate + Adenylyl sulfate (R00529, EC 2.7.7.4). Catalysed by sulfate adenylyltransferase: GLOTRDRAFT_110500.
Step 2: Adenylyl sulfate => 3'-Phosphoadenylyl sulfate. ATP + Adenylyl sulfate <=> ADP + 3'-Phosphoadenylyl sulfate (R00509, EC 2.7.1.25). Catalysed by adenylylsulfate kinase: GLOTRDRAFT_74171.
Step 3: 3'-Phosphoadenylyl sulfate => Sulfite. Thioredoxin + 3'-Phosphoadenylyl sulfate <=> Thioredoxin disulfide + Sulfite + Adenosine 3',5'-bisphosphate (R02021, EC 1.8.4.8). Catalysed by phosphoadenosine phosphosulfate reductase: GLOTRDRAFT_35300.
Step 4: Sulfite <=> Hydrogen sulfide. Hydrogen sulfide + 3 NADP+ + 3 H2O <=> Sulfite + 3 NADPH + 3 H+ (R00858, EC 1.8.1.2). Catalysed by sulfite reductase (NADPH) flavoprotein alpha-component: GLOTRDRAFT_35291; sulfite reductase (NADPH) hemoprotein beta-component: GLOTRDRAFT_115656.

[Further reactions]
  O-Acetyl-L-serine + Hydrogen sulfide => L-Cysteine. O-Acetyl-L-serine + Hydrogen sulfide <=> L-Cysteine + Acetate (R00897, EC 2.5.1.47). Catalysed by cysteine synthase: GLOTRDRAFT_73413, GLOTRDRAFT_73723; O-acetylhomoserine/O-acetylserine sulfhydrylase: GLOTRDRAFT_117303.
  Sulfate <=> Adenylyl sulfate. ADP + Sulfate <=> Orthophosphate + Adenylyl sulfate (R00530, EC 2.7.7.5). Catalysed by sulfate adenylyltransferase (ADP) / ATP adenylyltransferase: GLOTRDRAFT_115218; sulfate adenylyltransferase (ADP) / adenylylsulfatase: GLOTRDRAFT_78110.
  Adenylyl sulfate => Sulfate. Adenylyl sulfate + H2O <=> AMP + Sulfate (R00531, EC 3.6.2.1). Catalysed by sulfate adenylyltransferase (ADP) / adenylylsulfatase: GLOTRDRAFT_78110.
  3'-Phosphoadenylyl sulfate => Adenylyl sulfate. 3'-Phosphoadenylyl sulfate + H2O <=> Adenylyl sulfate + Orthophosphate (R00508, EC 3.1.3.7). Catalysed by 3'(2'), 5'-bisphosphate nucleotidase: GLOTRDRAFT_63785.
  Sulfite => Sulfate. Sulfite + Oxygen + H2O <=> Sulfate + Hydrogen peroxide (R00533, EC 1.8.3.1). Catalysed by sulfite oxidase: GLOTRDRAFT_122740, GLOTRDRAFT_78324.
  O-Succinyl-L-homoserine + Hydrogen sulfide => Succinate + L-Homocysteine. O-Succinyl-L-homoserine + Hydrogen sulfide <=> L-Homocysteine + Succinate (R01288, EC 2.5.1.48). Catalysed by cystathionine gamma-synthase: GLOTRDRAFT_65239.
  Hydrogen sulfide => S-Sulfanylglutathione. Hydrogen sulfide + Glutathione + Quinone <=> S-Sulfanylglutathione + Hydroquinone (R11929, EC 1.8.5.8). Catalysed by eukaryotic sulfide quinone oxidoreductase: GLOTRDRAFT_114639.
  Thiosulfate => Sulfite. Thiosulfate + Cyanide ion <=> Sulfite + Thiocyanate (R01931, EC 2.8.1.1). Catalysed by thiosulfate/3-mercaptopyruvate sulfurtransferase: GLOTRDRAFT_102625.
  L-Homoserine => O-Succinyl-L-homoserine. Succinyl-CoA + L-Homoserine <=> CoA + O-Succinyl-L-homoserine (R01777, EC 2.3.1.46). Catalysed by homoserine O-acetyltransferase/O-succinyltransferase: GLOTRDRAFT_69610.

[Modules complete in this genome]
  Assimilatory sulfate reduction, sulfate => H2S (M00176)
